Disease: paralytic ileus
Species: Mus musculus
Database: Rat Genome Database disease ontology annotations
Identifier: DOID:8442
Parent terms: is a ileus
Evidence codes: ISO sequence orthology

Genes annotated directly (1):
- Mocs2 (molybdenum cofactor synthesis 2): ISO from ClinVar PMID:10053004
